# Cysteine and methionine metabolism - Bacillus wiedmannii
KEGG pathway bwd00270
Organism: Bacillus wiedmannii (Prokaryotes > Bacteria > Bacilli > Bacillus)
Projected from a reference pathway through KEGG orthologs, so not all of it need apply to this organism.
Class: Metabolism > Amino acid metabolism

Methionine salvage pathway (module M00034, complete in this genome):
1) L-Methionine => S-Adenosyl-L-methionine. Orthophosphate + Diphosphate + S-Adenosyl-L-methionine <=> ATP + L-Methionine + H2O (R00177, EC 2.5.1.6). Catalysed by S-adenosylmethionine synthetase: CT694_25490.
2) S-Adenosyl-L-methionine => S-Adenosylmethioninamine. S-Adenosyl-L-methionine + H+ <=> S-Adenosylmethioninamine + CO2 (R00178, EC 4.1.1.50). Catalysed by S-adenosylmethionine decarboxylase: CT694_24470, CT694_28040.
3) S-Adenosylmethioninamine => 5'-Methylthioadenosine. S-Adenosylmethioninamine + Putrescine <=> 5'-Methylthioadenosine + Spermidine (R01920, EC 2.5.1.16). Catalysed by spermidine synthase: speE (CT694_28035), CT694_28865.
4) 5'-Methylthioadenosine => 5-Methylthio-D-ribose. 5'-Methylthioadenosine + H2O <=> Adenine + 5-Methylthio-D-ribose (R01401, EC 3.2.2.9). Catalysed by adenosylhomocysteine nucleosidase: mtnN (CT694_13450), CT694_15270, CT694_17590, CT694_23495.
5) 5-Methylthio-D-ribose => S-Methyl-5-thio-D-ribose 1-phosphate. ATP + 5-Methylthio-D-ribose <=> ADP + S-Methyl-5-thio-D-ribose 1-phosphate (R04143, EC 2.7.1.100). Catalysed by 5-methylthioribose kinase: CT694_02070, CT694_21705.
Alternative to steps 4-5: 5'-Methylthioadenosine => S-Methyl-5-thio-D-ribose 1-phosphate. 5'-Methylthioadenosine + Orthophosphate <=> Adenine + S-Methyl-5-thio-D-ribose 1-phosphate (R01402, EC 2.4.2.28). Catalysed by purine-nucleoside/S-methyl-5'-thioadenosine phosphorylase / adenosine deaminase: CT694_20985.
6) S-Methyl-5-thio-D-ribose 1-phosphate <=> S-Methyl-5-thio-D-ribulose 1-phosphate (R04420, EC 5.3.1.23). Catalysed by methylthioribose-1-phosphate isomerase: mtnA (CT694_02075), mtnA (CT694_21700).
7) S-Methyl-5-thio-D-ribulose 1-phosphate => 2,3-Diketo-5-methylthiopentyl-1-phosphate. S-Methyl-5-thio-D-ribulose 1-phosphate <=> 2,3-Diketo-5-methylthiopentyl-1-phosphate + H2O (R07392, EC 4.2.1.109). Catalysed by methylthioribulose-1-phosphate dehydratase: CT694_07145, mtnB (CT694_21730).
8) 2,3-Diketo-5-methylthiopentyl-1-phosphate <=> 2-Hydroxy-3-keto-5-methylthiopentenyl-1-phosphate (R07393, EC 5.3.2.5). Catalysed by 2,3-diketo-5-methylthiopentyl-1-phosphate enolase: mtnW (CT694_21720).
9) 2-Hydroxy-3-keto-5-methylthiopentenyl-1-phosphate => 1,2-Dihydroxy-5-(methylthio)pent-1-en-3-one. 2-Hydroxy-3-keto-5-methylthiopentenyl-1-phosphate + H2O <=> 1,2-Dihydroxy-5-(methylthio)pent-1-en-3-one + Orthophosphate (R07394, EC 3.1.3.87). Catalysed by 2-hydroxy-3-keto-5-methylthiopentenyl-1-phosphate phosphatase: CT694_21725.
10) 1,2-Dihydroxy-5-(methylthio)pent-1-en-3-one => 4-Methylthio-2-oxobutanoic acid. 1,2-Dihydroxy-5-(methylthio)pent-1-en-3-one + Oxygen <=> 4-Methylthio-2-oxobutanoic acid + Formate (R07364, EC 1.13.11.54). Catalysed by 1,2-dihydroxy-3-keto-5-methylthiopentene dioxygenase: CT694_21735.
11) 4-Methylthio-2-oxobutanoic acid <=> L-Methionine. L-Glutamine + 4-Methylthio-2-oxobutanoic acid <=> 2-Oxoglutaramate + L-Methionine (R12507, EC 2.6.1.117). Catalysed by L-glutamine---4-(methylsulfanyl)-2-oxobutanoate aminotransferase: CT694_21715.

Methionine biosynthesis, aspartate => homoserine => methionine (module M00017, complete in this genome):
1) L-Aspartate => 4-Phospho-L-aspartate. ATP + L-Aspartate <=> ADP + 4-Phospho-L-aspartate (R00480, EC 2.7.2.4). Catalysed by aspartate kinase: CT694_09655, CT694_20465.
2) 4-Phospho-L-aspartate => L-Aspartate 4-semialdehyde. L-Aspartate 4-semialdehyde + Orthophosphate + NADP+ <=> 4-Phospho-L-aspartate + NADPH + H+ (R02291, EC 1.2.1.11). Catalysed by aspartate-semialdehyde dehydrogenase: CT694_12805, asd (CT694_20470).
3) L-Aspartate 4-semialdehyde <=> L-Homoserine. L-Homoserine + NAD+ <=> L-Aspartate 4-semialdehyde + NADH + H+ (R01773, EC 1.1.1.3). Catalysed by homoserine dehydrogenase: CT694_10745, CT694_13730, CT694_29030. Alternatively: L-Homoserine + NADP+ <=> L-Aspartate 4-semialdehyde + NADPH + H+ (R01775, EC 1.1.1.3). Catalysed by homoserine dehydrogenase: CT694_10745, CT694_13730, CT694_29030.
4) L-Homoserine <=> O-Succinyl-L-homoserine. Succinyl-CoA + L-Homoserine <=> CoA + O-Succinyl-L-homoserine (R01777, EC 2.3.1.46). Catalysed by homoserine O-acetyltransferase/O-succinyltransferase: CT694_25320; homoserine O-succinyltransferase/O-acetyltransferase: CT694_29035.
5) O-Succinyl-L-homoserine => L-Cystathionine. O-Succinyl-L-homoserine + L-Cysteine <=> L-Cystathionine + Succinate (R03260, EC 2.5.1.48). Catalysed by cystathionine gamma-synthase: CT694_22900.
6) From the product of step 3: L-Homoserine => O-Phospho-L-homoserine. ATP + L-Homoserine <=> ADP + O-Phospho-L-homoserine (R01771, EC 2.7.1.39). Catalysed by homoserine kinase: CT694_10755.
7) O-Phospho-L-homoserine => L-Cystathionine. Reaction R13363. No gene is listed for this step.
8) L-Cystathionine => L-Homocysteine. L-Cystathionine + H2O <=> L-Homocysteine + Ammonia + Pyruvate (R01286, EC 4.4.1.13). Catalysed by cysteine-S-conjugate beta-lyase: CT694_22905; cysteine-S-conjugate beta-lyase: CT694_26260, CT694_33825.
9) L-Homocysteine => L-Methionine. 5-Methyltetrahydrofolate + L-Homocysteine <=> Tetrahydrofolate + L-Methionine (R00946, EC 2.1.1.13). Catalysed by 5-methyltetrahydrofolate--homocysteine methyltransferase: metH (CT694_22890); methionine synthase / methylenetetrahydrofolate reductase (NADH): CT694_22895. Alternatively: 5-Methyltetrahydropteroyltri-L-glutamate + L-Homocysteine <=> Tetrahydropteroyltri-L-glutamate + L-Methionine (R04405, EC 2.1.1.14). Catalysed by 5-methyltetrahydropteroyltriglutamate--homocysteine methyltransferase: CT694_21540.

Cysteine biosynthesis, methionine => cysteine (module M00609, complete in this genome):
1) L-Methionine => S-Adenosyl-L-methionine. Reaction R00177 (CT694_25490), as in step 1 of module M00034.
2) S-Adenosyl-L-methionine <=> S-Adenosyl-L-homocysteine (R10404, EC 2.1.1.-). Catalysed by putative AdoMet-dependent methyltransferase: CT694_23500.
3) S-Adenosyl-L-homocysteine => S-Ribosyl-L-homocysteine. S-Adenosyl-L-homocysteine + H2O <=> S-Ribosyl-L-homocysteine + Adenine (R00194, EC 3.2.2.9). Catalysed by adenosylhomocysteine nucleosidase: mtnN, CT694_15270, CT694_17590, CT694_23495.
4) S-Ribosyl-L-homocysteine => L-Homocysteine. S-Ribosyl-L-homocysteine <=> (S)-4,5-Dihydroxypentane-2,3-dione + L-Homocysteine (R01291, EC 4.4.1.21). Catalysed by S-ribosylhomocysteine lyase: CT694_25645.
5) L-Homocysteine => L-Cystathionine. O-Acetyl-L-serine + L-Homocysteine <=> L-Cystathionine + Acetate (R10305, EC 2.5.1.134). Catalysed by cystathionine beta-synthase (O-acetyl-L-serine): CT694_23490.
6) L-Cystathionine <=> L-Cysteine. L-Cystathionine + H2O <=> L-Cysteine + Ammonia + 2-Oxobutanoate (R01001, EC 4.4.1.1). Catalysed by cystathionine gamma-lyase / homocysteine desulfhydrase: CT694_23485.

Cysteine biosynthesis, serine => cysteine (module M00021, complete in this genome):
1) L-Serine <=> O-Acetyl-L-serine. L-Serine + Acetyl-CoA <=> O-Acetyl-L-serine + CoA (R00586, EC 2.3.1.30). Catalysed by serine O-acetyltransferase: cysE (CT694_00570).
2) O-Acetyl-L-serine + Hydrogen sulfide => L-Cysteine. O-Acetyl-L-serine + Hydrogen sulfide <=> L-Cysteine + Acetate (R00897, EC 2.5.1.47). Catalysed by cysteine synthase: cysK (CT694_00395), cysK (CT694_09805).

Further reactions:
S-Adenosyl-L-methionine => S-Adenosyl-L-homocysteine. S-Adenosyl-L-methionine + DNA cytosine <=> S-Adenosyl-L-homocysteine + 5-Methylcytosine in DNA (R04858, EC 2.1.1.37). Catalysed by DNA (cytosine-5)-methyltransferase 1: CT694_05070, CT694_13860, CT694_13865, CT694_31415.
L-Methionine => Methanethiol. L-Methionine + H2O <=> Methanethiol + Ammonia + 2-Oxobutanoate (R00654, EC 4.4.1.11). Catalysed by methionine-gamma-lyase: CT694_24875.
Methanethiol => L-Methionine. O-Acetyl-L-homoserine + Methanethiol <=> L-Methionine + Acetate (R00651, EC 2.5.1.49). Catalysed by O-acetylhomoserine (thiol)-lyase: CT694_29040.
4-Methylthio-2-oxobutanoic acid => L-Methionine. L-Methionine + H2O + Oxygen <=> 4-Methylthio-2-oxobutanoic acid + Ammonia + Hydrogen peroxide (R00648, EC 1.4.3.2). Catalysed by L-amino-acid oxidase: CT694_10540, CT694_11000.
5'-Methylthioadenosine => 5'-S-Methyl-5'-thioinosine. 5'-Methylthioadenosine + H2O <=> 5'-S-Methyl-5'-thioinosine + Ammonia (R09660, EC 3.5.4.31). Catalysed by 5-methylthioadenosine/S-adenosylhomocysteine deaminase: CT694_09990.
1,2-Dihydroxy-5-(methylthio)pent-1-en-3-one => 3-(Methylthio)propanoate. 1,2-Dihydroxy-5-(methylthio)pent-1-en-3-one + Oxygen <=> 3-(Methylthio)propanoate + Formate + CO (R07363, EC 1.13.11.53). Catalysed by 1,2-dihydroxy-3-keto-5-methylthiopentene dioxygenase: CT694_21735.
L-Homocysteine => L-Methionine. S-Methyl-L-methionine + L-Homocysteine <=> 2 L-Methionine (R11063, EC 2.1.1.10). Catalysed by homocysteine S-methyltransferase: CT694_32415.
S-Inosyl-L-homocysteine => S-Adenosyl-L-homocysteine. S-Adenosyl-L-homocysteine + H2O <=> S-Inosyl-L-homocysteine + Ammonia (R00193, EC 3.5.4.28). Catalysed by 5-methylthioadenosine/S-adenosylhomocysteine deaminase: CT694_09990.
L-Homoserine => O-Acetyl-L-homoserine. Acetyl-CoA + L-Homoserine <=> CoA + O-Acetyl-L-homoserine (R01776, EC 2.3.1.31). Catalysed by homoserine O-acetyltransferase/O-succinyltransferase: CT694_25320; homoserine O-succinyltransferase/O-acetyltransferase: CT694_29035.
O-Acetyl-L-homoserine => L-Homocysteine. O-Acetyl-L-homoserine + Hydrogen sulfide <=> L-Homocysteine + Acetate (R01287, EC 2.5.1.49). Catalysed by O-acetylhomoserine (thiol)-lyase: CT694_29040.
O-Acetyl-L-homoserine => L-Homocysteine. O-Acetyl-L-homoserine + Thiosulfate + Thioredoxin + H+ <=> L-Homocysteine + Sulfite + Thioredoxin disulfide + Acetate (R02026). Catalysed by cystathionine gamma-synthase: CT694_22900; O-acetylhomoserine (thiol)-lyase: CT694_29040.
O-Acetyl-L-homoserine => L-Cystathionine. O-Acetyl-L-homoserine + L-Cysteine <=> L-Cystathionine + Acetate (R03217, EC 2.5.1.48). Catalysed by cystathionine gamma-synthase: CT694_22900.
O-Succinyl-L-homoserine => 2-Oxobutanoate. O-Succinyl-L-homoserine + H2O <=> 2-Oxobutanoate + Succinate + Ammonia (R00999, EC 2.5.1.48). Catalysed by cystathionine gamma-synthase: CT694_22900.
2-Oxobutanoate <=> (S)-2-Aminobutanoate. (S)-2-Aminobutanoate + 2-Oxoglutarate <=> 2-Oxobutanoate + L-Glutamate (R10991, EC 2.6.1.42). Catalysed by branched-chain amino acid aminotransferase: CT694_07485, CT694_09900.
O-Succinyl-L-homoserine => L-Homocysteine. O-Succinyl-L-homoserine + Hydrogen sulfide <=> L-Homocysteine + Succinate (R01288, EC 2.5.1.48). Catalysed by cystathionine gamma-synthase: CT694_22900.
L-Cysteine <=> Pyruvate. L-Cysteine + H2O <=> Hydrogen sulfide + Pyruvate + Ammonia (R00782, EC 4.4.1.1, 4.4.1.13). Catalysed by cysteine-S-conjugate beta-lyase: CT694_22905; cysteine-S-conjugate beta-lyase: CT694_26260, CT694_33825; cystathionine gamma-lyase / homocysteine desulfhydrase: CT694_23485.
3-Sulfino-L-alanine => 3-Sulfinylpyruvate. 3-Sulfino-L-alanine + 2-Oxoglutarate <=> 3-Sulfinylpyruvate + L-Glutamate (R02619, EC 2.6.1.1). Catalysed by aspartate aminotransferase: CT694_08545.
Mercaptopyruvate => 3-Mercaptolactate. 3-Mercaptolactate + NAD+ <=> Mercaptopyruvate + NADH + H+ (R03104, EC 1.1.1.27). Catalysed by L-lactate dehydrogenase: CT694_10535, CT694_26055, CT694_31985.
Mercaptopyruvate => Pyruvate. Mercaptopyruvate + Thioredoxin <=> Hydrogen sulfide + Pyruvate + Thioredoxin disulfide (R03105, EC 2.8.1.2). Catalysed by thiosulfate/3-mercaptopyruvate sulfurtransferase: CT694_08695.
L-Cysteine <=> Mercaptopyruvate. L-Cysteine + 2-Oxoglutarate <=> Mercaptopyruvate + Glutamate (R00896, EC 2.6.1.1). Catalysed by aspartate aminotransferase: CT694_08545.
L-Cysteate <=> 3-Sulfopyruvate. L-Cysteate + 2-Oxoglutarate <=> 3-Sulfopyruvate + L-Glutamate (R02433, EC 2.6.1.1). Catalysed by aspartate aminotransferase: CT694_08545.
L-Cysteine <=> D-Cysteine (R00903, EC 5.1.1.10). Catalysed by amino-acid racemase: CT694_11820, CT694_25430.
D-Cysteine => Pyruvate. D-Cysteine + H2O <=> Hydrogen sulfide + Ammonia + Pyruvate (R01874, EC 4.4.1.15). Catalysed by D-cysteine desulfhydrase: CT694_17085.
L-Cystine => Thiocysteine. L-Cystine + H2O <=> Pyruvate + Ammonia + Thiocysteine (R02408, EC 4.4.1.1, 4.4.1.13). Catalysed by cysteine-S-conjugate beta-lyase: CT694_22905; cysteine-S-conjugate beta-lyase: CT694_26260, CT694_33825; cystathionine gamma-lyase / homocysteine desulfhydrase: CT694_23485.
L-Serine => Dehydroalanine. L-Serine <=> Dehydroalanine + H2O (R00590, EC 4.3.1.17). Catalysed by L-serine dehydratase: sdaAA (CT694_17225), sdaAB (CT694_17230), sdaAA (CT694_22275), sdaAB (CT694_22280).
O-Phospho-L-serine <=> 3-Phosphonooxypyruvate. O-Phospho-L-serine + 2-Oxoglutarate <=> 3-Phosphonooxypyruvate + L-Glutamate (R04173, EC 2.6.1.52). Catalysed by phosphoserine aminotransferase: CT694_17195.
3-Phosphonooxypyruvate <=> 3-Phospho-D-glycerate. 3-Phospho-D-glycerate + NAD+ <=> 3-Phosphonooxypyruvate + NADH + H+ (R01513, EC 1.1.1.95). Catalysed by D-3-phosphoglycerate dehydrogenase / 2-oxoglutarate reductase: CT694_17190.
O-Phospho-L-serine => L-Cysteine. O-Phospho-L-serine + Hydrogen sulfide <=> L-Cysteine + Orthophosphate (R07274, EC 2.5.1.47). Catalysed by cysteine synthase: cysK.
O-Phospho-L-serine => S-Sulfo-L-cysteine. O-Phospho-L-serine + Thiosulfate <=> S-Sulfo-L-cysteine + Orthophosphate (R12092, EC 2.8.5.1). Catalysed by S-sulfo-L-cysteine synthase (3-phospho-L-serine-dependent): CT694_33820.
L-Methionine S-oxide => L-Methionine. L-Methionine + Thioredoxin disulfide + H2O <=> L-Methionine S-oxide + Thioredoxin (R02025, EC 1.8.4.14). Catalysed by L-methionine (R)-S-oxide reductase: CT694_24870.
(2R)-3-Sulfolactate <=> 3-Sulfopyruvate. (2R)-3-Sulfolactate + NAD+ <=> 3-Sulfopyruvate + NADH + H+ (R07136, EC 1.1.1.37). Catalysed by malate dehydrogenase: mdh (CT694_24530).

Modules complete in this genome:
Cysteine biosynthesis, serine => cysteine (M00021)
Methionine salvage pathway (M00034)
Methionine biosynthesis, aspartate => homoserine => methionine (M00017)
Cysteine biosynthesis, methionine => cysteine (M00609)
